Organism: Corchorus olitorius

Inferred computationally, by protein orthology, from the curated rice pathway; names of forms and residue numbers follow that pathway's proteins.

Steps (the source gives no order):

(1) Expression of ARF1
Outputs: A0A1R3H5I2
Location: nucleoplasm

(2) Expression of MPK3
Outputs: A0A1R3J9C8
Location: nucleoplasm

(3) Expression of MPK6
Outputs: A0A1R3J9C8
Location: nucleoplasm
Activators (+): IAA
Where:
  IAA = indole-3-acetic acid

Members (2): A0A1R3H5I2, A0A1R3J9C8

Pathway: Root elongation
Plant Reactome R-COL-9675508

Parent pathway: Root structure development